ARHGAP10: predicted functional interactions
Reactome functional interaction network. Organism: Homo sapiens.

- ARHGAP10 has a predicted functional interaction (classifier score) with ARHGAP17 (0.90), ARHGAP18 (0.89), ARHGAP19 (0.88), ARHGAP20 (0.89), ARHGAP23 (0.94), ARHGAP25 (0.89), ARHGAP26 (0.97), ARHGAP27 (0.89), ARHGAP30 (0.93), ARHGAP31 (0.90), ARHGAP9 (0.89), HRAS (0.91), STARD8 (0.89).